Metabolism of lipids

Organism: Caenorhabditis elegans
Source: Reactome R-CEL-556833; GO: lipid metabolic process (GO:0006629)

Inferred computationally, by protein orthology, from the curated human pathway; names of forms and residue numbers follow that pathway's proteins.

Part of: Metabolism
Contains the pathways:
- Metabolism of steroids
- Ketone body metabolism
- Fatty acid metabolism
- Regulation of lipid metabolism by PPARalpha
- Sphingolipid metabolism
- Triglyceride metabolism
- Lipid particle organization
- Phospholipid metabolism
- Biosynthesis of specialized proresolving mediators (SPMs)
- Wax and plasmalogen biosynthesis

Members (sub-pathways included) (474): A0A0K3AWD3, A0A238UKL7, A0A486WVP7, A0A486WVT5, B0024.15, B0205.4, B0252.3, B0272.3, B0361.11, B0395.3, B0524.2, C01B10.9, C01G5.5, C03A7.13, C05C10.3, C06H5.6, C17C3.1, C24A3.4, C29E4.10, C31H1.5, C31H5.6, C44C10.3, C45B2.6, C45E5.1, C46C2.2, C53D5.5, C56A3.8, D1054.1, F10D2.8, F13H10.5, F17C11.12, F21G4.1, F23F12.13, F23F12.3/F23F12.1, F32D8.13, F32H5.4, F33D4.4, F35C8.5, F41E6.5, F42H10.6, F45E10.2, F52C9.3, F53B1.2, F53F1.2, F53F1.3, F54C1.1, F58B4.2, H14N18.4, K02D3.2, K05B2.4, K07B1.4, K07C5.2, K08E4.2, K11D9.3, M176.4, M79.2, Q9BKR9, R05D11.9, R08F11.1, R10E4.9, R11F4.1, T03D8.6, T05E7.1, T07D3.9, T12B3.2, T12B3.3, T13C5.6, T22F7.1, T27F6.6, W02F12.2, W03D8.8, W03F9.4, Y18H1A.11, Y37E11AM.3, Y39G8B.1, Y39G8B.2, Y48B6A.13, Y51A2D.18, Y53F4B.18, Y53G8B.2, Y54F10AR.1, Y56A3A.2, Y57G11C.23, Y65B4BR.1, Y66D12A.13, Y69A2AL.2, Y71G10AR.4, Y71G12B.10, Y7A9A.1, Y82E9BR.14, ZC8.6, ZK1251.3, ZK550.6, ZK892.3, aap-1, abcx-1, abhd-3.1, abhd-3.2, acaa-2, acbp-1, acbp-3, acbp-4, acbp-5, acbp-6, acbp-7, acdh-12, acdh-7, acds-10, ace-1, acl-1, acl-11, acl-14, acl-2, acl-3, acl-4, acl-5, acl-6, acl-7, acl-8, acly-1, acly-2, acox-1.1, acox-1.2, acox-1.3, acox-1.4, acox-1.5, acox-1.6, acox-3, acs-1, acs-13, acs-15, acs-17, acs-18, acs-20, acs-22, acs-4, ads-1, age-1, agmo-1, alh-4, alh-5, arf-1, art-1, arv-1, asah-1, asm-1, atgl-1, bgal-1, bgal-2, bre-4, bre-5, bus-17, bus-2, cdgs-1, cept-1, cept-2, cerk-1, cest-26, cgt-2, cha-1, chtl-1, cka-1, cka-2, ckb-1, ckb-2, ckb-3, ckb-4, ckc-1, clec-161, cpt-1, cpt-2, cpt-3, cpt-4, cpt-5, cpt-6, crls-1, csnk-1, cyp-23A1, cyp-29A2, cyp-29A3, cyp-29A4, cyp-31A2, cyp-31A3, cyp-32A1, cyp-32B1, cyp-33A1, cyp-33B1, cyp-33C1, cyp-33C11, cyp-33C12, cyp-33C2, cyp-33C3, cyp-33C4, cyp-33C5, cyp-33C6, cyp-33C7, cyp-33C8, cyp-33C9, cyp-33D1, cyp-33D3, cyp-33E1, cyp-33E2, cyp-34A1, cyp-34A10, cyp-34A2, cyp-34A5, cyp-34A6, cyp-34A7, cyp-34A8, cyp-34A9, cyp-35A1, cyp-35A2, cyp-35A3, cyp-35A4, cyp-35A5, cyp-35B1, cyp-35B2, cyp-35B3, cyp-35C1, cyp-35D1, cyp-36A1, cyp-37A1, cyp-37B1, cyp-42A1, cyp-44A1, dach-1, daf-12, daf-18, daf-41, daf-9, decr-1.1, decr-1.2, dgat-2, dgtr-1, dhcr-24, dhcr-7, dhs-19, dhs-29, dhs-3, dhs-30, dhs-4, dhs-5, dif-1, dkf-1, dkf-2, ech-1.2, ech-4, ech-6, ech-8, elo-1, elo-2, elo-3, elo-4, elo-5, elo-6, elo-7, elo-9, eppl-1, ept-1, exc-15, faah-1, faah-2, faah-3, faah-4, faah-5, faah-6, fard-1, fasn-1, fat-3, fat-4, fat-5, fat-6, fat-7, fath-1, fdps-1, fitm-2, gba-3, gpdh-1, gpdh-2, gpdh-3, gpx-3, gpx-5, gpx-7, gst-30, hacl-1, hadb-1, hex-1, hmgr-1, hmgs-1, hpo-8, hyl-1, hyl-2, idi-1, imb-1, inpp-1, inpp-4B, inpp-5K, ipla-1, ipla-6, kat-1, kin-10, kin-3, klo-1, lagr-1, lbp-5, lbp-6, lbp-7, lbp-8, lbp-9, lid-1, lpin-1, ltah-1.1, maa-1, maoc-1, mboa-2, mboa-3, mboa-4, mboa-6, mboa-7, mce-1, mec-6, mecr-1, mlcd-1, mlt-8, mmaa-1, mmcm-1, morc-1, mrp-1, mtm-1, mtm-10, mtm-3, mtm-5, mtm-6, mtm-9, ndx-7, ngat-1, nhr-48, nhr-8, nte-1, nte-2, oat-1, obr-1, obr-2, obr-3, obr-4, ocrl-1, oct-1, oct-2, pcca-1, pccb-1, pcyt-1, pcyt-2.1, pes-23, pges-2, pifk-1A, pifk-1B, piki-1, pipp-4P, pisy-1, pitp-1, plag-15, pld-1, plpp-1.1, plpp-1.2, plpr-1, pmp-4, pod-2, poml-1, poml-2, poml-3, poml-4, ppk-1, ppk-2, ppt-1, pssy-1, pssy-2, ran-1, rimb-1, sac-2, sacm-1L, sbp-1, sms-1, sms-2, sms-3, sms-5, sphk-1, spin-1, spin-2, spin-3, spin-4, spl-1, spp-10, srdf-2.1, srdf-2.2, srdf-3, str-176, strt-10, strt-7, suex-2, sur-5, tag-296, tspo-1, ttm-5, ugt-1, ugt-10, ugt-11, ugt-12, ugt-13, ugt-14, ugt-15, ugt-16, ugt-17, ugt-18, ugt-19, ugt-2, ugt-20, ugt-21, ugt-22, ugt-23, ugt-24, ugt-25, ugt-26, ugt-27, ugt-28, ugt-29, ugt-3, ugt-30, ugt-31, ugt-32, ugt-33, ugt-34, ugt-35, ugt-36, ugt-37, ugt-38, ugt-39, ugt-4, ugt-40, ugt-41, ugt-42, ugt-43, ugt-44, ugt-45, ugt-46, ugt-47, ugt-48, ugt-49, ugt-5, ugt-50, ugt-51, ugt-52, ugt-53, ugt-54, ugt-55, ugt-56, ugt-57, ugt-58, ugt-59, ugt-6, ugt-60, ugt-61, ugt-62, ugt-63, ugt-64, ugt-65, ugt-66, ugt-67, ugt-7, ugt-8, ugt-9, unc-26, unc-55, vps-15, vps-34